Biosynthesis of ansamycins in Actinomyces culturomici
Subsystem of 1926276.3 (emmamglass/ProbioticsAndWomensHealth), a genome-scale metabolic model of Actinomyces culturomici. It holds 3 reactions and 3 genes.
The model file names no subsystems; reactions are grouped by the subsystem or pathway that their identifiers have in BiGG, VMH, KEGG or MetaCyc, so a group may be only a fragment of its pathway.
Identifiers like apre:CNX65_16235 are KEGG genes, often of other species, which seem to stand in for this genome's matching genes.

1. R09854
   Isobutyryl-CoA + N-desmethyl-4,5-desepoxy-maytansinol <-> N-demethyl--4,5-desepoxy-ansamitocin P-3 + CoA  (cytosol)
   Genes: apre:CNX65_16235

2. rxn04442, EC 5.3.1.-
   Kanosamine 6-phosphate <-> Aminofructose 6-phosphate  (cytosol)
   Genes: pbo:PACID_06580

3. 1-deoxy-1-imino-D-erythrose 4-phosphate synthase, EC 2.2.1.1
   ribose-5-phosphate + Aminofructose 6-phosphate <-> Iminoerythrose 4-phosphate + Sedoheptulose7-phosphate  (cytosol)
   Genes: soo:FBF35_05465

Genes: apre:CNX65_16235, pbo:PACID_06580, soo:FBF35_05465